Pathway: Thiamine metabolism - Bombus pascuorum (common carder bee)
KEGG pathway bpas00730
Organism: Bombus pascuorum (common carder bee) (Eukaryotes > Animals > Insects > Hymenoptera)
Projected from a reference pathway through KEGG orthologs, so not all of it need apply to this organism.
Class: Metabolism > Metabolism of cofactors and vitamins

[Reactions]
Thiamin monophosphate => Thiamine. Thiamin monophosphate + H2O <=> Thiamine + Orthophosphate (R02135, EC 3.1.3.1, 3.1.3.2). Catalysed by alkaline phosphatase: 132908414, 132913275, 132916364; low molecular weight phosphotyrosine protein phosphatase: 132907809, 132907811.
Thiamine => Thiamin diphosphate. ATP + Thiamine <=> AMP + Thiamin diphosphate (R00619, EC 2.7.6.2). Catalysed by thiamine pyrophosphokinase: 132916707.
Thiamin diphosphate => Thiamin monophosphate. Thiamin diphosphate + H2O <=> Thiamin monophosphate + Orthophosphate (R00615, EC 3.6.1.15). Catalysed by nucleoside-triphosphatase: 132915165.
Thiamin diphosphate => Thiamin triphosphate. Thiamin diphosphate + ADP <=> Thiamin triphosphate + AMP (R11319, EC 2.7.4.3). Catalysed by adenylate kinase: 132905057, Ak2 (132906364), Ak1 (132916714).
[Enzyme]-cysteine + L-Cysteine => [Enzyme]-S-sulfanylcysteine. [Enzyme]-cysteine + L-Cysteine <=> [Enzyme]-S-sulfanylcysteine + L-Alanine (R07460, EC 2.8.1.7). Catalysed by cysteine desulfurase: Nfs1 (132911263).
